Path2Models BMID000000140937: Tyrosine metabolism
Organism: Phaeosphaeria nodorum (strain SN15 / ATCC MYA-4574 / FGSC 10173)
30 reactions and 28 genes.
The model assigns no subsystems; reactions are grouped by the KEGG pathway of their KEGG reaction, so a group may be only a fragment of its pathway. Arrows are two-way because the pipeline did not curate directions.

reaction | equation | compartment | EC | gene rule | PMID
L-tyrosine:2-oxoglutarate aminotransferase | 2-oxoglutarate + L-tyrosine zwitterion ⇌ 3-(4-hydroxyphenyl)pyruvate + L-glutamate | intracellular | 2.6.1.1, 2.6.1.5, 2.6.1.57, 2.6.1.9 | SNOG_04259 or SNOG_07515 or SNOG_06145 | -
4-Hydroxyphenylpyruvate:oxygen oxidoreductase (hydroxylating,decarboxylating) | CO(2) + homogentisate ⇌ 3-(4-hydroxyphenyl)pyruvate + dioxygen | intracellular | 1.13.11.27 | SNOG_01560 or SNOG_10412 or SNOG_11437 | -
L-Tyrosine:oxygen oxidoreductase (deaminating) | H(+) + H2O + dioxygen + L-tyrosine zwitterion ⇌ H(+) + NH4(+) + 3-(4-hydroxyphenyl)pyruvate + hydrogen peroxide | intracellular | 1.4.3.2 | SNOG_04259 or SNOG_06145 or SNOG_07515 | -
L-tyrosine:pyruvate aminotransferase | pyruvate + L-tyrosine zwitterion ⇌ 3-(4-hydroxyphenyl)pyruvate + L-alanine zwitterion | intracellular | 2.6.1.58 | SNOG_04259 or SNOG_06145 or SNOG_07515 | -
L-Normetanephrine:oxygen oxidoreductase (deaminating) (copper-containing) | H2O + dioxygen + L-Normetanephrine ⇌ NH4(+) + 3-methoxy-4-hydroxyphenylglycolaldehyde + hydrogen peroxide | intracellular | 1.4.3.4 | SNOG_08765 | -
L-Metanephrine:oxygen oxidoreductase (deaminating) (flavin-containing) | H(+) + H2O + dioxygen + Metanephrine ⇌ H(+) + 3-methoxy-4-hydroxyphenylglycolaldehyde + hydrogen peroxide + methylammonium | intracellular | 1.4.3.4 | SNOG_08765 | -
4-[(1R)-1-Hydroxy-2-(methylamino)ethyl]-1,2-benzenediol:oxygen oxidoreductase(deaminating)(flavin-containing) | H2O + R-adrenaline + dioxygen ⇌ 3,4-dihydroxymandelaldehyde + hydrogen peroxide + methylammonium | intracellular | 1.4.3.4 | SNOG_08765 | -
4-[(1R)-2-Amino-1-hydroxyethyl]-1,2-benzenediol:oxygen oxidoreductase(deaminating)(flavin-containing) | H(+) + H2O + dioxygen + noradrenaline ⇌ H(+) + NH4(+) + 3,4-dihydroxymandelaldehyde + hydrogen peroxide | intracellular | 1.4.3.4 | SNOG_08765 | -
3,4-dihydroxyphenylethyleneglycol:NAD+ oxidoreductase | 3,4-dihydroxyphenylethyleneglycol + NAD(+) ⇌ H(+) + NADH(2-) + 3,4-dihydroxymandelaldehyde | intracellular | 1.1.1.1 | SNOG_00802 or SNOG_08675 or SNOG_10173 or SNOG_10471 | -
Succinate-semialdehyde:NAD+ oxidoreductase | 2 H(+) + NADH(2-) + succinate(2-) ⇌ 4-oxobutanoate + H2O + NAD(+) | intracellular | 1.2.1.16, 1.2.1.24 | SNOG_00899 | -
Succinate-semialdehyde:NADP+ oxidoreductase | 2 H(+) + succinate(2-) + NADPH ⇌ 4-oxobutanoate + H2O + NADP(+) | intracellular | 1.2.1.16, 1.2.1.79 | SNOG_00899 | -
4-hydroxy-2-oxo-heptandioate succinate semialdehyde-lyase (pyruvate-forming) | 4-oxobutanoate + pyruvate ⇌ 4-hydroxy-2-ketopimelate | intracellular | 4.1.2.-, 4.1.2.n4 | SNOG_14999 | -
4-(2-Aminoethyl)-1,2-benzenediol:oxygen oxidoreductase(deaminating)(flavin-containing) | H2O + dopamine + dioxygen ⇌ 3,4-dihydroxyphenylacetaldehyde + NH4(+) + hydrogen peroxide | intracellular | 1.4.3.21, 1.4.3.4, 1.4.3.6, 1.4.9.2 | SNOG_08765 or SNOG_02686 or SNOG_04089 or SNOG_11787 or SNOG_15326 or SNOG_15329 | -
3-Methoxytyramine:oxygen oxidoreductase (deaminating) (copper-containing) | H2O + 3-methoxytyramine + dioxygen ⇌ NH4(+) + hydrogen peroxide + (4-hydroxy-3-methoxyphenyl)acetaldehyde | intracellular | 1.4.3.4 | SNOG_08765 | -
Tyramine:oxygen oxidoreductase(deaminating)(flavin-containing) | H2O + dioxygen + tyramine ⇌ NH4(+) + hydrogen peroxide + (4-hydroxyphenyl)acetaldehyde | intracellular | 1.4.3.21, 1.4.3.22, 1.4.3.4, 1.4.3.6, 1.4.9.2 | SNOG_08765 or SNOG_02686 or SNOG_04089 or SNOG_11787 or SNOG_15326 or SNOG_15329 | -
Homogentisate:oxygen 1,2-oxidoreductase (decyclizing) | H(+) + 4-maleylacetoacetate ⇌ homogentisate + dioxygen | intracellular | 1.13.11.5 | SNOG_06876 or SNOG_15060 | -
5,6-dihydroxyindole:oxygen oxidoreductase | 2 H2O + 2 indole-5,6-quinone ⇌ 2 5,6-dihydroxyindole + dioxygen | intracellular | 1.14.18.1 | SNOG_04287 or SNOG_04568 or SNOG_13474 | -
L-Tyrosine,L-dopa:oxygen oxidoreductase | L-dopa zwitterion + dioxygen + L-tyrosine zwitterion ⇌ L-dopaquinone zwitterion + H2O + L-dopa zwitterion | intracellular | 1.10.3.1, 1.14.18.1 | SNOG_04287 or SNOG_04568 or SNOG_13474 | -
3,4-Dihydroxy-L-phenylalanine carboxy-lyase | H(+) + L-dopa zwitterion ⇌ CO(2) + dopamine | intracellular | 4.1.1.25, 4.1.1.28 | SNOG_10747 | -
L-tyrosine carboxy-lyase (tyramine-forming) | H(+) + L-tyrosine zwitterion ⇌ CO(2) + tyramine | intracellular | 4.1.1.25, 4.1.1.28 | SNOG_10747 | -
S-Adenosyl-L-methionine:catechol O-methyltransferase | H(+) + S-adenosyl-L-homocysteine + 3-methoxytyramine ⇌ S-adenosyl-L-methionine + dopamine | intracellular | 2.1.1.6 | SNOG_03575 | -
S-Adenosyl-L-methionine:catechol O-methyltransferase | 2 H(+) + S-adenosyl-L-homocysteine + L-Normetanephrine ⇌ H(+) + S-adenosyl-L-methionine + noradrenaline | intracellular | 2.1.1.6 | SNOG_03575 | -
S-Adenosyl-L-methionine:catechol O-methyltransferase | 2 H(+) + S-adenosyl-L-homocysteine + Metanephrine ⇌ H(+) + S-adenosyl-L-methionine + R-adrenaline | intracellular | 2.1.1.6 | SNOG_03575 | -
S-Adenosyl-L-methionine:catechol O-methyltransferase | 2 H(+) + S-adenosyl-L-homocysteine + vanillylmandelate ⇌ H(+) + S-adenosyl-L-methionine + 3,4-dihydroxymandelate | intracellular | 2.1.1.6 | SNOG_03575 | -
S-Adenosyl-L-methionine:catechol O-methyltransferase | H(+) + S-adenosyl-L-homocysteine + 3-methoxy-4-hydroxyphenylglycol ⇌ S-adenosyl-L-methionine + 3,4-dihydroxyphenylethyleneglycol | intracellular | 2.1.1.6 | SNOG_03575 | -
S-Adenosyl-L-methionine:catechol O-methyltransferase | H(+) + S-adenosyl-L-homocysteine + homovanillate ⇌ S-adenosyl-L-methionine + (3,4-dihydroxyphenyl)acetate | intracellular | 2.1.1.6 | SNOG_03575 | -
R03943 | H(+) + S-adenosyl-L-homocysteine + Hordenine ⇌ S-adenosyl-L-methionine + N-methyltyraminium | intracellular | 2.1.1.- | SNOG_02787 | -
1,2-Benzenediol:oxygen oxidoreductase | dioxygen + 2 L-tyrosine zwitterion ⇌ 2 L-dopa zwitterion | intracellular | 1.10.3.1, 1.14.18.1 | SNOG_04287 or SNOG_04568 or SNOG_13474 | -
L-Tyrosine,tetrahydrobiopterin:oxygen oxidoreductase (3-hydroxylating) | 5,6,7,8-tetrahydrobiopterin + dioxygen + L-tyrosine zwitterion ⇌ H2O + D-erythro-7,8-dihydrobiopterin + L-dopa zwitterion | intracellular | 1.14.16.2 | SNOG_04287 or SNOG_04568 or SNOG_13474 | -
4-fumarylacetoacetate fumarylhydrolase | H2O + 4-fumarylacetoacetate(2-) ⇌ H(+) + acetoacetate + fumarate(2-) | intracellular | 3.7.1.2 | SNOG_00935 or SNOG_06874 | -

Genes: SNOG_01560, SNOG_10412, SNOG_11437, SNOG_04259, SNOG_07515, SNOG_06145, SNOG_00899, SNOG_08765, SNOG_03575, SNOG_00802, SNOG_08675, SNOG_10173, SNOG_10471, SNOG_02686, SNOG_04089, SNOG_11787, SNOG_15326, SNOG_15329, SNOG_10747, SNOG_06876, SNOG_15060, SNOG_04287, SNOG_04568, SNOG_13474, SNOG_14999, SNOG_02787, SNOG_00935, SNOG_06874